Dimethylallyl diphosphate biosynthesis in Beauveria bassiana ARSEF 2860

Class: Isoprenoid biosynthesis. Proteins placed by automatic annotation (unreviewed entries).

Sub-pathway: dimethylallyl diphosphate from isopentenyl diphosphate
Step 1 of 1: isopentenyl-diphosphate Delta-isomerase (EC 5.3.3.2). Genes: BBA_05133 (J4ULY0)
  isopentenyl diphosphate = dimethylallyl diphosphate [RHEA:23284]
